Pathway: C5-Branched dibasic acid metabolism - Pseudomonas graminis
KEGG pathway pgg00660
Organism: Pseudomonas graminis (Prokaryotes > Bacteria > other Gammaproteobacteria > Pseudomonas)
The steps and any description are KEGG's general ones. This genome's genes are matched to them by orthology.
Class: Metabolism > Carbohydrate metabolism

[Isoleucine biosynthesis, pyruvate => 2-oxobutanoate (module M00535, partly present)]
(1) Pyruvate => (R)-2-Methylmalate. Reaction R07399. No gene is listed for this step.
(2) (R)-2-Methylmalate <=> 2-Methylmaleate. (R)-2-Methylmalate <=> 2-Methylmaleate + H2O (R03896, EC 4.2.1.35). Catalysed by 3-isopropylmalate/(R)-2-methylmalate dehydratase large subunit: FX982_03461; 3-isopropylmalate/(R)-2-methylmalate dehydratase small subunit: FX982_03462.
(3) 2-Methylmaleate <=> D-erythro-3-Methylmalate. 2-Methylmaleate + H2O <=> D-erythro-3-Methylmalate (R03898, EC 4.2.1.35). Catalysed by 3-isopropylmalate/(R)-2-methylmalate dehydratase large subunit: FX982_03461; 3-isopropylmalate/(R)-2-methylmalate dehydratase small subunit: FX982_03462.
(4) D-erythro-3-Methylmalate <=> 2-Oxobutanoate. 2-Oxobutanoate + CO2 + NADH + H+ <=> D-erythro-3-Methylmalate + NAD+ (R00994, EC 1.1.1.85). Catalysed by 3-isopropylmalate dehydrogenase: FX982_03463.

[Further reactions]
  Pyruvate => (S)-2-Acetolactate. (S)-2-Acetolactate + CO2 <=> 2 Pyruvate (R00226, EC 2.2.1.6). Catalysed by acetolactate synthase I/II/III large subunit: FX982_00478, FX982_00834; acetolactate synthase I/III small subunit: FX982_00833.
  trans-Aconitate <=> cis-Aconitate (R02244, EC 5.3.3.7). Catalysed by aconitate Delta-isomerase: FX982_02266.
  Itaconate <=> Itaconyl-CoA. ATP + Itaconate + CoA <=> ADP + Orthophosphate + Itaconyl-CoA (R02404, EC 6.2.1.5). Catalysed by succinyl-CoA synthetase alpha subunit: FX982_03512; succinyl-CoA synthetase beta subunit: FX982_03511.
  Itaconyl-CoA <=> Itaconate. Succinyl-CoA + Itaconate <=> Succinate + Itaconyl-CoA (R02407, EC 2.8.3.-). Catalysed by itaconate CoA-transferase: FX982_03220.
  (3S)-Citramalyl-CoA <=> Pyruvate. (3S)-Citramalyl-CoA <=> Acetyl-CoA + Pyruvate (R00237, EC 4.1.3.25). Catalysed by (S)-citramalyl-CoA lyase: FX982_03221.
  (3S)-Citramalyl-CoA <=> Itaconyl-CoA. (3S)-Citramalyl-CoA <=> Itaconyl-CoA + H2O (R02491, EC 4.2.1.56). Catalysed by itaconyl-CoA hydratase / mesaconyl-C4 CoA hydratase: FX982_03217.
  (S)-2-Methylmalate <=> (3S)-Citramalyl-CoA. Succinyl-CoA + (S)-2-Methylmalate <=> Succinate + (3S)-Citramalyl-CoA (R03154, EC 2.8.3.22). Catalysed by itaconate CoA-transferase: FX982_03220.
